Pathway: Plant hormone signal transduction - Triticum urartu (red wild einkorn wheat)
KEGG pathway tua04075
Organism: Triticum urartu (red wild einkorn wheat) (Eukaryotes > Plants > Monocots > Grass family)
Projected from a reference pathway through KEGG orthologs, so not all of it need apply to this organism.
Class: Environmental Information Processing > Signal transduction

[Interactions and regulation (reference wiring, genes placed by orthology)]
* Indole-3-acetate is linked to 125549529 [TIR1] and the complex of TMK1/125508096 [TMK]/125540434 [TMK] + ABP1 (relation type not given).
* 125549529 [TIR1] inhibits 125510535 [IAA] group (125510535 [IAA], 125518003 [IAA], 125518313 [IAA], 125520552 [IAA], 125522833 [IAA], 125528750 [IAA]) by ubiquitination.
* 125510535 [IAA] group dissociates from MP group (MP, ARF1, 125507269 [ARF], 125507277 [ARF], 125513865 [ARF], 125522929 [ARF], 125524952 [ARF], 125529004 [ARF], 125537814 [ARF], 125539130 [ARF], 125540249 [ARF], 125544348 [ARF], 125544826 [ARF], 125545828 [ARF]).
* MP group induces expression of 125510535 [IAA] group, GH3.9 group (GH3.9, 125513260 [GH3], 125518005 [GH3], 125536400 [GH3], 125540536 [GH3], 125540690 [GH3], 125544872 [GH3], 125548707 [GH3], 125551120 [GH3]) and 125510288 [SAUR] group (125510288 [SAUR], 125510311 [SAUR], 125510317 [SAUR], 125510318 [SAUR], 125512621 [SAUR], 125524870 [SAUR], 125527013 [SAUR], 125533929 [SAUR], 125534295 [SAUR], 125540057 [SAUR], 125556533 [SAUR]).
* TMK1/125508096 [TMK]/125540434 [TMK] activates 125506759 [PMA1] group (125506759 [PMA1], 125506811 [PMA1], 125511602 [PMA1], 125511614 [PMA1], 125512820 [PMA1], 125520268 [PMA1], 125523014 [PMA1], 125529160 [PMA1], 125538844 [PMA1], 125539966 [PMA1], 125550287 [PMA1], 125550290 [PMA1]), 125510535 [IAA] group and 125507723 [MKK4_5] group (125507723 [MKK4_5], 125514999 [MKK4_5], 125520794 [MKK4_5], 125528869 [MKK4_5]) by phosphorylation.
* TMK1/125508096 [TMK]/125540434 [TMK] inhibits 125515662 [TAA1] group (125515662 [TAA1], 125515689 [TAA1], 125519122 [TAA1], 125522922 [TAA1], 125542788 [TAA1], 125551839 [TAA1]) and 125518184 [PP2C] group (125518184 [PP2C], 125518185 [PP2C], 125518190 [PP2C], 125518191 [PP2C], 125518192 [PP2C], 125518655 [PP2C], 125523344 [PP2C], 125525213 [PP2C], 125526541 [PP2C], 125529154 [PP2C], 125532068 [PP2C], 125532389 [PP2C], 125534932 [PP2C], 125539456 [PP2C], 125544042 [PP2C], 125544260 [PP2C], 125544393 [PP2C], 125545264 [PP2C], 125548161 [PP2C]) by phosphorylation.
* 125507723 [MKK4_5] group activates 125551777 [MPK3]/125552030 [MPK3]/125518707 [MPK6] by phosphorylation.
* Zeatin/N6-(Delta2-Isopentenyl)-adenine/Dihydrozeatin is linked to 125517412 [AHK2_3_4]/125550413 [AHK2_3_4] (relation type not given).
* 125517412 [AHK2_3_4]/125550413 [AHK2_3_4] activates 125507298 [AHP] group (125507298 [AHP], 125507379 [AHP], 125512836 [AHP], 125515109 [AHP], 125515494 [AHP], 125515826 [AHP], 125519550 [AHP], 125519555 [AHP], 125519557 [AHP], 125524856 [AHP], 125525319 [AHP], 125525606 [AHP], 125526517 [AHP], 125528248 [AHP], 125528249 [AHP], 125528250 [AHP], 125531023 [AHP], 125531691 [AHP], 125540896 [AHP], 125544635 [AHP], 125550179 [AHP], 125550180 [AHP], 125551598 [AHP], 125553358 [AHP], 125553359 [AHP], 125553361 [AHP], 125553362 [AHP], 125553364 [AHP], 125553365 [AHP], 125553367 [AHP], 125554179 [AHP], 125554485 [AHP]) by phosphorylation.
* 125507298 [AHP] group activates 125515168 [ARR-B] group (125515168 [ARR-B], 125516927 [ARR-B], 125518573 [ARR-B], 125518827 [ARR-B], 125520306 [ARR-B], 125521774 [ARR-B], 125521880 [ARR-B], 125524576 [ARR-B], 125528899 [ARR-B], 125539373 [ARR-B], 125545472 [ARR-B], 125549227 [ARR-B], 125553109 [ARR-B]) by phosphorylation.
* 125515168 [ARR-B] group induces expression of 125508679 [ARR-A] group (125508679 [ARR-A], 125512123 [ARR-A], 125515665 [ARR-A], 125530191 [ARR-A], 125531054 [ARR-A], 125533749 [ARR-A], 125538473 [ARR-A], 125546116 [ARR-A]).
* Gibberellin A1/Gibberellin A4 is linked to 125517624 [GID1] (relation type not given).
* Abscisate is linked to PYL2 group (PYL2, 125523303 [PYL], 125524408 [PYL], 125536241 [PYL], 125548776 [PYL], 125552787 [PYL]) (relation type not given).
* PYL2 group inhibits 125518184 [PP2C] group.
* 125518184 [PP2C] group inhibits 125507993 [SNRK2] group (125507993 [SNRK2], 125508000 [SNRK2], 125519353 [SNRK2], 125523543 [SNRK2], 125524915 [SNRK2], 125527099 [SNRK2], 125527392 [SNRK2], 125528939 [SNRK2], 125530763 [SNRK2], 125536194 [SNRK2], 125538290 [SNRK2], 125540046 [SNRK2], 125540441 [SNRK2], 125545395 [SNRK2], 125550664 [SNRK2]) by dephosphorylation.
* 125507993 [SNRK2] group activates ABF2 group (ABF2, 125506371 [ABF], 125507582 [ABF], 125508646 [ABF], 125519931 [ABF], 125520106 [ABF], 125522005 [ABF], 125527365 [ABF], 125529507 [ABF], 125534296 [ABF], 125540957 [ABF], 125545130 [ABF], 125545380 [ABF], 125547022 [ABF], 125548842 [ABF], 125548844 [ABF], 125551843 [ABF]).
* Ethylene is linked to EIN4 group (EIN4, 125506718 [ETR], 125512467 [ETR], 125528118 [ETR], 125550341 [ETR], 125550688 [ETR]) (relation type not given).
* EIN4 group activates 125531079 [CTR1].
* 125531079 [CTR1] indirectly inhibits 125507723 [MKK4_5] group.
* 125507723 [MKK4_5] group activates 125518707 [MPK6] by phosphorylation.
* 125524475 [EBF1_2] inhibits 125509767 [EIN3] group (125509767 [EIN3], 125509773 [EIN3], 125512717 [EIN3], 125527742 [EIN3], 125533606 [EIN3], 125535573 [EIN3], 125535593 [EIN3], 125548921 [EIN3]) by ubiquitination.
* 125509767 [EIN3] group activates 125529471 [ERF1] group (125529471 [ERF1], 125534107 [ERF1], 125534110 [ERF1], 125537101 [ERF1], 125537894 [ERF1], LOC125553208, LOC125553475, LOC125554241).
* Brassinolide is linked to BRI1 (relation type not given).
* BRI1 activates BSK2 group (BSK2, 125511351 [BSK], 125512536 [BSK], 125519978 [BSK], 125531365 [BSK], 125540396 [BSK]) by phosphorylation.
* (-)-Jasmonoyl-L-isoleucine is linked to 125545435 [COI-1] (relation type not given).
* 125545435 [COI-1] inhibits 125506469 [JAZ] group (125506469 [JAZ], 125509299 [JAZ], 125509348 [JAZ], 125521695 [JAZ], 125521736 [JAZ], 125521789 [JAZ], 125522000 [JAZ], 125522239 [JAZ], 125522363 [JAZ], 125522431 [JAZ], 125530876 [JAZ], 125536309 [JAZ], 125537691 [JAZ], 125540009 [JAZ], 125552846 [JAZ], 125552847 [JAZ], 125554227 [JAZ]) by ubiquitination.
* 125506469 [JAZ] group dissociates from 125511265 [MYC2].
* BIN2/125551183 [ASK6_7_9] inhibits 125527708 [BZR1_2] group (125527708 [BZR1_2], 125533073 [BZR1_2], 125536527 [BZR1_2], 125554569 [BZR1_2]) by phosphorylation.
* 125527708 [BZR1_2] group induces expression of 125555968 [CYCD3].
* Salicylate is linked to 125527558 [NPR1] group (125527558 [NPR1], 125542897 [NPR1], 125544889 [NPR1], 125546050 [NPR1], 125546058 [NPR1], 125550254 [NPR1]) (relation type not given).
* 125527558 [NPR1] group activates 125508690 [TGA] group (125508690 [TGA], 125509002 [TGA], 125509771 [TGA], 125512809 [TGA], 125517976 [TGA], 125519996 [TGA], 125527709 [TGA], 125531138 [TGA], 125540145 [TGA], 125545107 [TGA], 125547965 [TGA], 125551187 [TGA], 125551866 [TGA], 125554665 [TGA]).
* 125508690 [TGA] group induces expression of 125506145 [PR1] group (125506145 [PR1], 125506146 [PR1], 125506313 [PR1], 125509091 [PR1], 125520606 [PR1], 125523148 [PR1], 125523322 [PR1], 125524864 [PR1], 125525065 [PR1], 125529017 [PR1], 125531293 [PR1], 125555662 [PR1], 125555665 [PR1], 125556274 [PR1]).
* PSKR2/125513821 [PSKR1]/125540262 [PSKR1] activates 125506970 [CPK] group (125506970 [CPK], 125508580 [CPK], 125509689 [CPK], 125510071 [CPK], 125510889 [CPK], 125511095 [CPK], 125511271 [CPK], 125514155 [CPK], 125517473 [CPK], 125521493 [CPK], 125522131 [CPK], 125527915 [CPK], 125529475 [CPK], 125529779 [CPK], 125531380 [CPK], 125536032 [CPK], 125536215 [CPK], 125536559 [CPK], 125536574 [CPK], 125536615 [CPK], 125537033 [CPK], 125537139 [CPK], 125539452 [CPK], 125539684 [CPK], 125544156 [CPK], 125545103 [CPK], 125545200 [CPK], 125545230 [CPK], 125550295 [CPK], 125550939 [CPK], 125551010 [CPK], 125555911 [CPK]).
* 125506970 [CPK] group activates 125514541 [glnA] group (125514541 [glnA], 125531228 [glnA], 125540064 [glnA], 125552456 [glnA]) by phosphorylation.
* PSKR2/125513821 [PSKR1]/125540262 [PSKR1] binds 125506759 [PMA1] group.
* 125506759 [PMA1] group is linked to H+ (relation type not given).
* CAM3 group (CAM3, 125510565 [CALM], 125522343 [CALM], 125522353 [CALM], 125522361 [CALM], 125522372 [CALM], 125529266 [CALM], 125535581 [CALM], 125543657 [CALM], 125548020 [CALM], 125551856 [CALM], 125555908 [CALM]) activates 125508290 [YUCCA] group (125508290 [YUCCA], 125509381 [YUCCA], 125518285 [YUCCA], 125520573 [YUCCA], 125520633 [YUCCA], 125527070 [YUCCA], 125529165 [YUCCA], 125544681 [YUCCA], 125548177 [YUCCA], 125548448 [YUCCA], 125550105 [YUCCA]).

[Genes]
* 125508096: receptor-like kinase TMK3 [K00924; EC 2.7.11.1]
* 125540434: receptor protein kinase TMK1-like [K00924; EC 2.7.11.1]
* TMK1 (125550416): receptor protein kinase TMK1 [K00924; EC 2.7.11.1]
* 125506759: LOW QUALITY PROTEIN: plasma membrane ATPase 1-like [K01535; EC 7.1.2.1]
* 125506811: plasma membrane ATPase 1-like [K01535; EC 7.1.2.1]
* 125511602: plasma membrane ATPase 1-like [K01535; EC 7.1.2.1]
* 125511614: plasma membrane ATPase 1-like [K01535; EC 7.1.2.1]
* 125512820: ATPase 8, plasma membrane-type-like [K01535; EC 7.1.2.1]
* 125520268: ATPase 6, plasma membrane-type-like [K01535; EC 7.1.2.1]
* 125523014: plasma membrane ATPase-like [K01535; EC 7.1.2.1]
* 125529160: plasma membrane ATPase-like [K01535; EC 7.1.2.1]
* 125538844: ATPase 10, plasma membrane-type-like isoform X1 [K01535; EC 7.1.2.1]
* 125539966: plasma membrane ATPase isoform X1 [K01535; EC 7.1.2.1]
* 125550287: plasma membrane ATPase 1-like isoform X1 [K01535; EC 7.1.2.1]
* 125550290: plasma membrane ATPase 1-like isoform X1 [K01535; EC 7.1.2.1]
* 125514541: glutamine synthetase [K01915; EC 6.3.1.2]
* 125531228: glutamine synthetase cytosolic isozyme 1-3-like [K01915; EC 6.3.1.2]
* 125540064: glutamine synthetase leaf isozyme, chloroplastic [K01915; EC 6.3.1.2]
* 125552456: glutamine synthetase cytosolic isozyme 1-2 [K01915; EC 6.3.1.2]
* 125510565: calmodulin-like protein 4 [K02183]
* 125522343: probable calcium-binding protein CML9 [K02183]
* 125522353: probable calcium-binding protein CML9 [K02183]
* 125522361: calmodulin-2 [K02183]
* 125522372: calmodulin-2 [K02183]
* 125529266: calmodulin-3 [K02183]
* 125535581: calmodulin-1 [K02183]
* 125543657: calmodulin-1 [K02183]
* CAM3 (125544095): calmodulin-3 [K02183]
* 125548020: neo-calmodulin-like [K02183]
* 125551856: calmodulin-1-like [K02183]
* 125555908: neo-calmodulin-like isoform X1 [K02183]
* 125508290: indole-3-pyruvate monooxygenase YUCCA1-like [K11816; EC 1.14.13.168]
* 125509381: probable indole-3-pyruvate monooxygenase YUCCA11 [K11816; EC 1.14.13.168]
* 125518285: probable indole-3-pyruvate monooxygenase YUCCA11 [K11816; EC 1.14.13.168]
* 125520573: probable indole-3-pyruvate monooxygenase YUCCA11 [K11816; EC 1.14.13.168]
* 125520633: probable indole-3-pyruvate monooxygenase YUCCA11 [K11816; EC 1.14.13.168]
* 125527070: probable indole-3-pyruvate monooxygenase YUCCA10 [K11816; EC 1.14.13.168]
* 125529165: probable indole-3-pyruvate monooxygenase YUCCA11 [K11816; EC 1.14.13.168]
* 125544681: indole-3-pyruvate monooxygenase YUCCA2-like [K11816; EC 1.14.13.168]
* 125548177: indole-3-pyruvate monooxygenase YUCCA4-like [K11816; EC 1.14.13.168]
* 125548448: indole-3-pyruvate monooxygenase YUCCA1-like [K11816; EC 1.14.13.168]
* 125550105: probable indole-3-pyruvate monooxygenase YUCCA9 [K11816; EC 1.14.13.168]
* 125506970: calcium-dependent protein kinase 29-like [K13412; EC 2.7.11.1]
* 125508580: calcium-dependent protein kinase 28 [K13412; EC 2.7.11.1]
* 125509689: CDPK-related kinase 3 [K13412; EC 2.7.11.1]
* 125510071: calcium-dependent protein kinase 22-like [K13412; EC 2.7.11.1]
* 125510889: calcium-dependent protein kinase 11 [K13412; EC 2.7.11.1]
* 125511095: calcium-dependent protein kinase 8-like [K13412; EC 2.7.11.1]
* 125511271: calcium-dependent protein kinase 7-like isoform X1 [K13412; EC 2.7.11.1]
* 125514155: calcium-dependent protein kinase 5 [K13412; EC 2.7.11.1]
* 125517473: calcium-dependent protein kinase 4-like isoform X1 [K13412; EC 2.7.11.1]
* 125521493: LOW QUALITY PROTEIN: calcium-dependent protein kinase 21-like [K13412; EC 2.7.11.1]
* 125522131: calcium and calcium/calmodulin-dependent serine/threonine-protein kinase [K13412; EC 2.7.11.1]
* 125527915: calcium-dependent protein kinase 19 isoform X1 [K13412; EC 2.7.11.1]
* 125529475: calcium-dependent protein kinase 18-like [K13412; EC 2.7.11.1]
* 125529779: calcium-dependent protein kinase 4 isoform X1 [K13412; EC 2.7.11.1]
* 125531380: calcium-dependent protein kinase 15-like [K13412; EC 2.7.11.1]
* 125536032: calcium/calmodulin-dependent serine/threonine-protein kinase 1 [K13412; EC 2.7.11.1]
* 125536215: LOW QUALITY PROTEIN: CDPK-related kinase 5-like [K13412; EC 2.7.11.1]
* 125536559: calcium-dependent protein kinase 19-like [K13412; EC 2.7.11.1]
* 125536574: calcium-dependent protein kinase 20 [K13412; EC 2.7.11.1]
* 125536615: calcium-dependent protein kinase 14 [K13412; EC 2.7.11.1]
* 125537033: calcium-dependent protein kinase 18 isoform X1 [K13412; EC 2.7.11.1]
* 125537139: calcium-dependent protein kinase 17 [K13412; EC 2.7.11.1]
* 125539452: calcium-dependent protein kinase 12-like [K13412; EC 2.7.11.1]
* 125539684: calcium-dependent protein kinase 13 [K13412; EC 2.7.11.1]
* 125544156: calcium-dependent protein kinase 1 [K13412; EC 2.7.11.1]
* 125545103: calcium-dependent protein kinase 2 [K13412; EC 2.7.11.1]
* 125545200: calcium-dependent protein kinase 3 [K13412; EC 2.7.11.1]
* 125545230: calcium-dependent protein kinase 3 [K13412; EC 2.7.11.1]
* 125550295: calcium-dependent protein kinase 9-like [K13412; EC 2.7.11.1]
* 125550939: calcium-dependent protein kinase 24 [K13412; EC 2.7.11.1]
* 125551010: calcium-dependent protein kinase 25-like [K13412; EC 2.7.11.1]
* 125555911: calcium-dependent protein kinase 25-like [K13412; EC 2.7.11.1]
* 125507723: vegetative cell wall protein gp1-like [K13413; EC 2.7.12.2]
* 125514999: mitogen-activated protein kinase kinase 5-like [K13413; EC 2.7.12.2]
* 125520794: mitogen-activated protein kinase kinase 5-like [K13413; EC 2.7.12.2]
* 125528869: mitogen-activated protein kinase kinase 5-like [K13413; EC 2.7.12.2]
* BRI1 (125544340): brassinosteroid LRR receptor kinase BRI1 [K13415; EC 2.7.10.1, 2.7.11.1]
* 125511265: transcription factor MYC2-like [K13422]
* 125506145: pathogenesis-related protein 1-like [K13449]
* 125506146: pathogenesis-related protein 1-like [K13449]
* 125506313: pathogenesis-related protein 1-like [K13449]
* 125509091: pathogenesis-related protein 1 [K13449]
* 125520606: pathogenesis-related protein PRB1-2-like [K13449]
* 125523148: pathogenesis-related protein PRB1-2-like [K13449]
* 125523322: pathogenesis-related protein PRB1-2-like [K13449]
* 125524864: pathogenesis-related protein 1-like [K13449]
* 125525065: pathogenesis-related protein 1-like [K13449]
* 125529017: pathogenesis-related protein PRB1-2-like [K13449]
* 125531293: pathogenesis-related protein PRB1-2-like [K13449]
* 125555662: pathogenesis-related protein PRB1-2-like [K13449]
* 125555665: pathogenesis-related protein PRB1-2-like [K13449]
* 125556274: pathogenesis-related protein 1-like [K13449]
* 125545435: coronatine-insensitive protein homolog 1a [K13463]
* 125506469: jasmonate ZIM domain-containing protein [K13464]
* 125509299: jasmonate ZIM domain-containing protein [K13464]
* 125509348: jasmonate ZIM domain-containing protein [K13464]
* 125521695: jasmonate ZIM domain-containing protein [K13464]
* 125521736: jasmonate ZIM domain-containing protein [K13464]
* 125521789: jasmonate ZIM domain-containing protein [K13464]
* 125522000: jasmonate ZIM domain-containing protein [K13464]
* 125522239: jasmonate ZIM domain-containing protein [K13464]
* 125522363: jasmonate ZIM domain-containing protein [K13464]
* 125522431: jasmonate ZIM domain-containing protein [K13464]
* 125530876: jasmonate ZIM domain-containing protein [K13464]
* 125536309: jasmonate ZIM domain-containing protein [K13464]
* 125537691: jasmonate ZIM domain-containing protein [K13464]
* 125540009: jasmonate ZIM domain-containing protein [K13464]
* 125552846: jasmonate ZIM domain-containing protein [K13464]
* 125552847: jasmonate ZIM domain-containing protein [K13464]
* 125554227: jasmonate ZIM domain-containing protein [K13464]
* 125508690: transcription factor TGA2.2 isoform X1 [K14431]
* 125509002: transcription factor TGAL7-like [K14431]
* 125509771: transcription factor TGA2-like isoform X1 [K14431]
* 125512809: transcription factor TGAL1-like [K14431]
* 125517976: transcription factor TGAL9-like isoform X1 [K14431]
* 125519996: transcription factor TGAL5-like isoform X1 [K14431]
* 125527709: transcription factor TGA2.1 [K14431]
* 125531138: transcription factor TGAL6-like [K14431]
* 125540145: transcription factor TGAL6-like [K14431]
* 125545107: transcription factor HBP-1b(c1) isoform X1 [K14431]
* 125547965: transcription factor HBP-1b(c38) isoform X1 [K14431]
* 125551187: transcription factor TGAL4-like isoform X1 [K14431]
* 125551866: transcription factor TGA2.2 isoform X1 [K14431]
* 125554665: transcription factor TGAL11-like [K14431]
* 125506371: bZIP transcription factor 27-like [K14432]
* 125507582: bZIP transcription factor ABI5 homolog [K14432]
* 125508646: ABSCISIC ACID-INSENSITIVE 5-like protein 2 [K14432]
* ABF2 (125514860): bZIP transcription factor 23-like isoform X1 [K14432]
* 125519931: bZIP transcription factor 12-like [K14432]
* 125520106: bZIP transcription factor 46-like [K14432]
* 125522005: ABSCISIC ACID-INSENSITIVE 5-like protein 2 [K14432]
* 125527365: bZIP transcription factor ABI5 homolog [K14432]
* 125529507: bZIP transcription factor 27-like [K14432]
* 125534296: bZIP transcription factor 27-like [K14432]
* 125540957: ABSCISIC ACID-INSENSITIVE 5-like protein 3 [K14432]
* 125545130: ABSCISIC ACID-INSENSITIVE 5-like protein 2 [K14432]
* 125545380: bZIP transcription factor 12-like [K14432]
* 125547022: bZIP transcription factor ABI5 homolog [K14432]
* 125548842: bZIP transcription factor ABI5 homolog [K14432]
* 125548844: bZIP transcription factor ABI5 homolog [K14432]
* 125551843: ABSCISIC ACID-INSENSITIVE 5-like protein 2 [K14432]
* 125510535: auxin-responsive protein IAA30-like [K14484]
* 125518003: auxin-responsive protein IAA16-like isoform X1 [K14484]
* 125518313: auxin-responsive protein IAA16-like isoform X1 [K14484]
* 125520552: auxin-responsive protein IAA23-like [K14484]
* 125522833: auxin-responsive protein IAA25-like isoform X1 [K14484]
* 125528750: auxin-responsive protein IAA19-like [K14484]
* 125549529: transport inhibitor response 1 [K14485]
* 125507269: auxin response factor [K14486]
* 125507277: auxin response factor [K14486]
* 125513865: auxin response factor [K14486]
* 125522929: auxin response factor [K14486]
* 125524952: auxin response factor [K14486]
* 125529004: auxin response factor [K14486]
* MP (125530638): auxin response factor [K14486]
* 125537814: auxin response factor [K14486]
* ARF1 (125538382): auxin response factor [K14486]
* 125539130: auxin response factor [K14486]
* 125540249: auxin response factor [K14486]
* 125544348: auxin response factor [K14486]
* 125544826: auxin response factor [K14486]
* 125545828: auxin response factor [K14486]
* 125513260: jasmonoyl--L-amino acid synthetase GH3.3-like [K14487, K14506; EC 6.3.2.52]
* 125518005: auxin responsive GH3 gene family [K14487]
* GH3.9 (125535734): auxin responsive GH3 gene family [K14487]
* 125536400: auxin responsive GH3 gene family [K14487]
* 125540536: auxin responsive GH3 gene family [K14487]
* 125540690: auxin responsive GH3 gene family [K14487]
* 125544872: auxin responsive GH3 gene family [K14487]
* 125548707: auxin responsive GH3 gene family [K14487]
* 125551120: auxin responsive GH3 gene family [K14487]
* 125510288: auxin-responsive protein SAUR36-like [K14488]
* 125510311: auxin-responsive protein SAUR36-like [K14488]
* 125510317: auxin-responsive protein SAUR36-like [K14488]
* 125510318: auxin-responsive protein SAUR36-like [K14488]
* 125512621: auxin-responsive protein SAUR32-like [K14488]
* 125524870: uncharacterized protein LOC125524870 [K14488]
* 125527013: auxin-responsive protein SAUR36-like [K14488]
* 125533929: auxin-responsive protein SAUR72-like [K14488]
* 125534295: auxin-responsive protein SAUR21-like [K14488]
* 125540057: indole-3-acetic acid-induced protein ARG7-like [K14488]
* 125556533: auxin-responsive protein SAUR36-like [K14488]
* 125517412: uncharacterized protein LOC125517412 isoform X1 [K14489; EC 2.7.13.3]
* 125550413: probable histidine kinase 4 [K14489; EC 2.7.13.3]
* 125507298: histidine-containing phosphotransfer peotein [K14490]
* 125507379: histidine-containing phosphotransfer peotein [K14490]
* 125512836: histidine-containing phosphotransfer peotein [K14490]
* 125515109: histidine-containing phosphotransfer peotein [K14490]
* 125515494: histidine-containing phosphotransfer peotein [K14490]
* 125515826: histidine-containing phosphotransfer peotein [K14490]
* 125519550: histidine-containing phosphotransfer peotein [K14490]
* 125519555: histidine-containing phosphotransfer peotein [K14490]
* 125519557: histidine-containing phosphotransfer peotein [K14490]
* 125524856: histidine-containing phosphotransfer peotein [K14490]
* 125525319: histidine-containing phosphotransfer peotein [K14490]
* 125525606: histidine-containing phosphotransfer peotein [K14490]
* 125526517: histidine-containing phosphotransfer peotein [K14490]
* 125528248: histidine-containing phosphotransfer peotein [K14490]
* 125528249: histidine-containing phosphotransfer peotein [K14490]
* 125528250: histidine-containing phosphotransfer peotein [K14490]
* 125531023: histidine-containing phosphotransfer peotein [K14490]
* 125531691: histidine-containing phosphotransfer peotein [K14490]
* 125540896: histidine-containing phosphotransfer peotein [K14490]
* 125544635: histidine-containing phosphotransfer peotein [K14490]
* 125550179: histidine-containing phosphotransfer peotein [K14490]
* 125550180: histidine-containing phosphotransfer peotein [K14490]
* 125551598: histidine-containing phosphotransfer peotein [K14490]
* 125553358: histidine-containing phosphotransfer peotein [K14490]
* 125553359: histidine-containing phosphotransfer peotein [K14490]
* 125553361: histidine-containing phosphotransfer peotein [K14490]
* 125553362: histidine-containing phosphotransfer peotein [K14490]
* 125553364: histidine-containing phosphotransfer peotein [K14490]
* 125553365: histidine-containing phosphotransfer peotein [K14490]
* 125553367: histidine-containing phosphotransfer peotein [K14490]
* 125554179: histidine-containing phosphotransfer peotein [K14490]
* 125554485: histidine-containing phosphotransfer peotein [K14490]
* 125515168: GARP family transcription factor, ARR-B subfamily [K14491]
* 125516927: GARP family transcription factor, ARR-B subfamily [K14491]
* 125518573: GARP family transcription factor, ARR-B subfamily [K14491]
* 125518827: GARP family transcription factor, ARR-B subfamily [K14491]
* 125520306: GARP family transcription factor, ARR-B subfamily [K14491]
* 125521774: GARP family transcription factor, ARR-B subfamily [K14491]
* 125521880: GARP family transcription factor, ARR-B subfamily [K14491]
* 125524576: GARP family transcription factor, ARR-B subfamily [K14491]
* 125528899: GARP family transcription factor, ARR-B subfamily [K14491]
* 125539373: GARP family transcription factor, ARR-B subfamily [K14491]
* 125545472: GARP family transcription factor, ARR-B subfamily [K14491]
* 125549227: GARP family transcription factor, ARR-B subfamily [K14491]
* 125553109: GARP family transcription factor, ARR-B subfamily [K14491]
* 125508679: two-component response regulator ARR-A family [K14492]
* 125512123: two-component response regulator ARR-A family [K14492]
* 125515665: two-component response regulator ARR-A family [K14492]
* 125530191: two-component response regulator ARR-A family [K14492]
* 125531054: two-component response regulator ARR-A family [K14492]
* 125533749: two-component response regulator ARR-A family [K14492]
* 125538473: two-component response regulator ARR-A family [K14492]
* 125546116: two-component response regulator ARR-A family [K14492]
* 125517624: gibberellin receptor GID1 [K14493; EC 3.-.-.-]
* 125542506: F-box protein GID2 [K14495]
* 125523303: abscisic acid receptor PYR/PYL family [K14496]
* 125524408: abscisic acid receptor PYR/PYL family [K14496]
* 125536241: abscisic acid receptor PYR/PYL family [K14496]
* PYL2 (125548199): abscisic acid receptor PYR/PYL family [K14496]
* 125548776: abscisic acid receptor PYR/PYL family [K14496]
* 125552787: abscisic acid receptor PYR/PYL family [K14496]
* 125518184: probable protein phosphatase 2C 37 [K14497; EC 3.1.3.16]
* 125518185: probable protein phosphatase 2C 37 [K14497; EC 3.1.3.16]
* 125518190: probable protein phosphatase 2C 37 [K14497; EC 3.1.3.16]
* 125518191: probable protein phosphatase 2C 37 [K14497; EC 3.1.3.16]
* 125518192: probable protein phosphatase 2C 37 [K14497; EC 3.1.3.16]
* 125518655: probable protein phosphatase 2C 9 [K14497; EC 3.1.3.16]
* 125523344: probable protein phosphatase 2C 37 [K14497; EC 3.1.3.16]
* 125525213: probable protein phosphatase 2C 37 [K14497; EC 3.1.3.16]
* 125526541: protein phosphatase 2C 50-like [K14497; EC 3.1.3.16]
* 125529154: probable protein phosphatase 2C 30 [K14497; EC 3.1.3.16]
* 125532068: probable protein phosphatase 2C 37 [K14497; EC 3.1.3.16]
* 125532389: protein phosphatase 2C 53-like [K14497; EC 3.1.3.16]
* 125534932: probable protein phosphatase 2C 37 [K14497; EC 3.1.3.16]
* 125539456: protein phosphatase 2C 51-like [K14497; EC 3.1.3.16]
* 125544042: probable protein phosphatase 2C 6 isoform X1 [K14497; EC 3.1.3.16]
* 125544260: probable protein phosphatase 2C 8 [K14497; EC 3.1.3.16]
* 125544393: protein phosphatase 2C 50-like [K14497; EC 3.1.3.16]
* 125545264: probable protein phosphatase 2C 9 [K14497; EC 3.1.3.16]
* 125548161: probable protein phosphatase 2C 8 [K14497; EC 3.1.3.16]
* 125507993: serine/threonine-protein kinase SAPK9-like [K14498; EC 2.7.11.1]
* 125508000: serine/threonine-protein kinase SAPK9-like [K14498; EC 2.7.11.1]
* 125519353: serine/threonine-protein kinase SAPK4-like [K14498; EC 2.7.11.1]
* 125523543: serine/threonine-protein kinase SAPK10-like isoform X1 [K14498; EC 2.7.11.1]
* 125524915: serine/threonine-protein kinase SAPK10-like isoform X1 [K14498; EC 2.7.11.1]
* 125527099: serine/threonine-protein kinase SAPK10 [K14498; EC 2.7.11.1]
* 125527392: serine/threonine-protein kinase SAPK4 [K14498; EC 2.7.11.1]
* 125528939: serine/threonine-protein kinase SAPK3 [K14498; EC 2.7.11.1]
* 125530763: serine/threonine-protein kinase SAPK8 [K14498; EC 2.7.11.1]
* 125536194: serine/threonine-protein kinase SAPK2 [K14498; EC 2.7.11.1]
* 125538290: serine/threonine-protein kinase SAPK7 [K14498; EC 2.7.11.1]
* 125540046: abscisic acid-inducible protein kinase [K14498; EC 2.7.11.1]
* 125540441: serine/threonine-protein kinase SAPK5-like [K14498; EC 2.7.11.1]
* 125545395: serine/threonine-protein kinase SAPK4 [K14498; EC 2.7.11.1]
* 125550664: serine/threonine-protein kinase SAPK10 [K14498; EC 2.7.11.1]
* BSK2 (125510865): serine/threonine-protein kinase BSK2 [K14500; EC 2.7.11.1]
* 125511351: serine/threonine-protein kinase BSK1-2-like [K14500; EC 2.7.11.1]
* 125512536: serine/threonine-protein kinase BSK1-2-like [K14500; EC 2.7.11.1]
* 125519978: probable serine/threonine-protein kinase BSK3 [K14500; EC 2.7.11.1]
* 125531365: probable serine/threonine-protein kinase BSK3 [K14500; EC 2.7.11.1]
* 125540396: probable serine/threonine-protein kinase BSK3 isoform X1 [K14500; EC 2.7.11.1]
* BIN2 (125543168): shaggy-related protein kinase GSK1 [K14502; EC 2.7.11.1]
* 125551183: shaggy-related protein kinase GSK2 [K14502; EC 2.7.11.1]
* 125527708: brassinosteroid resistant 1/2 [K14503]
* 125533073: brassinosteroid resistant 1/2 [K14503]
* 125536527: brassinosteroid resistant 1/2 [K14503]
* 125554569: brassinosteroid resistant 1/2 [K14503]
* 125555968: cyclin D3, plant [K14505]
* JAR1 (125531522): jasmonoyl--L-amino acid synthetase GH3.5 [K14506; EC 6.3.2.52]
* 125527558: regulatory protein NPR1 [K14508]
* 125542897: regulatory protein NPR1 [K14508]
* 125544889: regulatory protein NPR1 [K14508]
* 125546050: regulatory protein NPR1 [K14508]
* 125546058: regulatory protein NPR1 [K14508]
* 125550254: regulatory protein NPR1 [K14508]
* 125506718: probable ethylene response sensor 1 [K14509; EC 2.7.13.-]
* 125512467: ethylene receptor 4-like [K14509; EC 2.7.13.-]
* 125528118: ethylene receptor 3-like [K14509; EC 2.7.13.-]
* EIN4 (125534933): ethylene receptor 2-like [K14509; EC 2.7.13.-]
* 125550341: probable ethylene response sensor 1 [K14509; EC 2.7.13.-]
* 125550688: probable ethylene response sensor 2 [K14509; EC 2.7.13.-]
* 125531079: serine/threonine-protein kinase CTR1-like [K14510; EC 2.7.11.1]
* 125518707: mitogen-activated protein kinase 1 [K14512; EC 2.7.11.24]
* 125509767: ETHYLENE INSENSITIVE 3-like 3 protein [K14514]
* 125509773: ETHYLENE INSENSITIVE 3-like 3 protein [K14514]
* 125512717: putative ETHYLENE INSENSITIVE 3-like 4 protein [K14514]
* 125527742: protein ETHYLENE-INSENSITIVE 3-like 1a isoform X1 [K14514]
* 125533606: ETHYLENE INSENSITIVE 3-like 5 protein [K14514]
* 125535573: protein ETHYLENE-INSENSITIVE 3-like 2 [K14514]
* 125535593: protein ETHYLENE-INSENSITIVE 3-like 2 [K14514]
* 125548921: ETHYLENE INSENSITIVE 3-like 5 protein [K14514]
* 125524475: EIN3-binding F-box protein 1-like [K14515]
* 125529471: ethylene-response factor C3-like [K14516]
* 125534107: ethylene-responsive transcription factor 1B-like [K14516]
* 125534110: ethylene-responsive transcription factor 1B-like [K14516]
* 125537101: ethylene-response factor C3-like [K14516]
* 125537894: ethylene-responsive transcription factor 1B-like [K14516]
* LOC125553208 (125553208): ethylene-response factor C3-like [K14516]
* LOC125553475 (125553475): ethylene-responsive transcription factor ERF094-like [K14516]
* LOC125554241 (125554241): ethylene-response factor C3-like [K14516]
* 125507824: transcription factor PHYTOCHROME INTERACTING FACTOR-LIKE 13-like [K16189]
* 125510528: transcription factor PHYTOCHROME INTERACTING FACTOR-LIKE 13-like [K16189]
* 125515662: tryptophan aminotransferase-related protein 2-like [K16903; EC 2.6.1.99]
* 125515689: tryptophan aminotransferase-related protein 1-like [K16903; EC 2.6.1.99]
* 125519122: tryptophan aminotransferase-related protein 1-like [K16903; EC 2.6.1.99]
* 125522922: tryptophan aminotransferase-related protein 1-like [K16903; EC 2.6.1.99]
* 125542788: uncharacterized protein LOC125542788 isoform X1 [K16903; EC 2.6.1.99]
* 125551839: tryptophan aminotransferase-related protein 1-like [K16903; EC 2.6.1.99]
* 125551777: mitogen-activated protein kinase 5-like [K20536; EC 2.7.11.24]
* 125552030: mitogen-activated protein kinase 5 [K20536; EC 2.7.11.24]
* ABP1 (125508554): auxin-binding protein [K27415]
* 125513821: phytosulfokine receptor 1-like [K27625; EC 2.7.11.1, 4.6.1.2]
* 125540262: phytosulfokine receptor 1-like [K27625; EC 2.7.11.1, 4.6.1.2]
* PSKR2 (125537518): phytosulfokine receptor 2 [K27626; EC 2.7.11.1]
* 125508055: protein spotted leaf 11-like [K27628; EC 2.3.2.27]
* PUB14 (125519046): U-box domain-containing protein 12-like [K27628; EC 2.3.2.27]
* 125519072: U-box domain-containing protein 12-like [K27628; EC 2.3.2.27]
* 125519080: U-box domain-containing protein 12-like [K27628; EC 2.3.2.27]
